Glutathione metabolism in Micractinium conductrix

Class: Sulfur metabolism. Proteins placed by automatic annotation (unreviewed entries).

Member: glutathione gamma-glutamate hydrolase (EC 3.4.19.13); gamma-glutamyltransferase (EC 2.3.2.2). Genes: C2E20_9190 (A0A2P6UZ54)
  glutathione + H2O = L-cysteinylglycine + L-glutamate [RHEA:28807]
  an N-terminal (5-L-glutamyl)-[peptide] + an alpha-amino acid = 5-L-glutamyl amino acid + an N-terminal L-alpha-aminoacyl-[peptide] [RHEA:23904]
  an S-substituted glutathione + H2O = an S-substituted L-cysteinylglycine + L-glutamate [RHEA:59468]
